Organism: Eragrostis curvula
Source: MapMan bin assignment (PLAZA 5.0)

Phytoene synthase (3):
EJB05_43919, EJB05_00197, EJB05_40881

Phytoene desaturase (1):
EJB05_07798

Zeta-carotene desaturase (1):
EJB05_14872

Lycopene epsilon cyclase (1):
EJB05_16060

Isomerase (2):
EJB05_27378 EJB05_57932

MapMan bin: Secondary metabolism > terpenoids > carotenoid biosynthesis > carotenes
Identifier: 9.1.6.1
Parent bin: Secondary metabolism > terpenoids > carotenoid biosynthesis
Child terms with annotated genes: Secondary metabolism > terpenoids > carotenoid biosynthesis > carotenes > phytoene synthase (PSY) (3); Secondary metabolism > terpenoids > carotenoid biosynthesis > carotenes > phytoene desaturase (PDS) (1); Secondary metabolism > terpenoids > carotenoid biosynthesis > carotenes > zeta-carotene desaturase (ZDS) (1); Secondary metabolism > terpenoids > carotenoid biosynthesis > carotenes > lycopene epsilon cyclase (LCY-e) (1); Secondary metabolism > terpenoids > carotenoid biosynthesis > carotenes > carotenoid isomerase (CrtISO) (2)
